Organism: Deinococcus xianganensis. Proteins placed by automatic annotation (unreviewed entries).

Sub-pathway: L-histidine from 5-phospho-alpha-D-ribose 1-diphosphate
Step 1 of 9: ATP phosphoribosyltransferase (EC 2.4.2.17). Genes: hisG (GLX28_07400, A0A6I4YAR1)
  1-(5-phospho-beta-D-ribosyl)-ATP + diphosphate = 5-phospho-alpha-D-ribose 1-diphosphate + ATP [RHEA:18473]
Step 3 of 9: phosphoribosyl-AMP cyclohydrolase (EC 3.5.4.19); phosphoribosyl-ATP diphosphatase (EC 3.6.1.31). Genes: hisI (GLX28_15530, A0A6I4YKF6)
  1-(5-phospho-beta-D-ribosyl)-5'-AMP + H2O = 1-(5-phospho-beta-D-ribosyl)-5-[(5-phospho-beta-D-ribosylamino)methylideneamino]imidazole-4-carboxamide [RHEA:20049]
  1-(5-phospho-beta-D-ribosyl)-ATP + H2O = 1-(5-phospho-beta-D-ribosyl)-5'-AMP + diphosphate + H(+) [RHEA:22828]
Step 4 of 9: 1-(5-phosphoribosyl)-5-[(5-phosphoribosylamino)methylideneamino]imidazole-4-carboxamide isomerase (EC 5.3.1.16). Genes: hisA (GLX28_18950, A0A6I4YNN9)
  1-(5-phospho-beta-D-ribosyl)-5-[(5-phospho-beta-D-ribosylamino)methylideneamino]imidazole-4-carboxamide = 5-[(5-phospho-1-deoxy-D-ribulos-1-ylimino)methylamino]-1-(5-phospho-beta-D-ribosyl)imidazole-4-carboxamide [RHEA:15469]
Step 5 of 9: imidazole glycerol-phosphate synthase (EC 4.3.2.10). Genes: hisF (GLX28_15525, A0A6I4YF99)
  5-[(5-phospho-1-deoxy-D-ribulos-1-ylimino)methylamino]-1-(5-phospho-beta-D-ribosyl)imidazole-4-carboxamide + L-glutamine = D-erythro-1-(imidazol-4-yl)glycerol 3-phosphate + 5-amino-1-(5-phospho-beta-D-ribosyl)imidazole-4-carboxamide + L-glutamate + H(+) [RHEA:24793]
Step 5 of 9: imidazole glycerol-phosphate synthase (EC 4.3.2.10); glutaminase (EC 3.5.1.2). Genes: hisH (GLX28_16045, A0A6I4YHX0)
  5-[(5-phospho-1-deoxy-D-ribulos-1-ylimino)methylamino]-1-(5-phospho-beta-D-ribosyl)imidazole-4-carboxamide + L-glutamine = D-erythro-1-(imidazol-4-yl)glycerol 3-phosphate + 5-amino-1-(5-phospho-beta-D-ribosyl)imidazole-4-carboxamide + L-glutamate + H(+) [RHEA:24793]
  L-glutamine + H2O = L-glutamate + NH4(+) [RHEA:15889]
Step 6 of 9: imidazoleglycerol-phosphate dehydratase (EC 4.2.1.19). Genes: hisB (GLX28_16040, A0A6I4YMD7)
  D-erythro-1-(imidazol-4-yl)glycerol 3-phosphate = 3-(imidazol-4-yl)-2-oxopropyl phosphate + H2O [RHEA:11040]
Step 7 of 9: histidinol-phosphate transaminase (EC 2.6.1.9). Genes: hisC (GLX28_04760, A0A6I4YD88)
  L-histidinol phosphate + 2-oxoglutarate = 3-(imidazol-4-yl)-2-oxopropyl phosphate + L-glutamate [RHEA:23744]
Step 8 of 9: histidinol-phosphatase (EC 3.1.3.15). Genes: GLX28_07320 (A0A6I4YQM8)
  L-histidinol phosphate + H2O = L-histidinol + phosphate [RHEA:14465]
Step 9 of 9: histidinol dehydrogenase (EC 1.1.1.23). Genes: hisD (GLX28_04645, A0A6I4YMV7)
  L-histidinol + 2 NAD(+) + H2O = L-histidine + 2 NADH + 3 H(+) [RHEA:20641]

Not placed at a step:
Other members. Genes: hisZ (GLX28_07395, A0A6I4YEZ3)

Pathway: L-histidine biosynthesis (amino-acid biosynthesis) in Deinococcus xianganensis.
